Pyridoxine 5'-phosphate biosynthesis in Sphingomonas sanxanigenens DSM 19645 = NX02

Class: Cofactor biosynthesis. Proteins placed by automatic annotation (unreviewed entries).

Sub-pathway: pyridoxine 5'-phosphate from D-erythrose 4-phosphate
Step 4 of 5: 4-hydroxythreonine-4-phosphate dehydrogenase (EC 1.1.1.262). Genes: pdxA (NX02_12350, W0AAP1)
  4-(phosphooxy)-L-threonine + NAD(+) = 3-amino-2-oxopropyl phosphate + CO2 + NADH [RHEA:32275]
Step 5 of 5: pyridoxine 5'-phosphate synthase (EC 2.6.99.2). Genes: pdxJ (NX02_27360, W0AL94)
  3-amino-2-oxopropyl phosphate + 1-deoxy-D-xylulose 5-phosphate = pyridoxine 5'-phosphate + phosphate + 2 H2O + H(+) [RHEA:15265]
